Pathway: Mismatch repair - Methyloprofundus sp. INp10_methR40d
KEGG pathway mein03430
Organism: Methyloprofundus sp. INp10_methR40d (Prokaryotes > Bacteria > other Gammaproteobacteria > Methyloprofundus)
The steps and any description are KEGG's general ones. This genome's genes are matched to them by orthology.
Class: Genetic Information Processing > Replication and repair

DNA mismatch repair (MMR) is a highly conserved biological pathway that plays a key role in maintaining genomic stability. MMR corrects DNA mismatches generated during DNA replication, thereby preventing mutations from becoming permanent in dividing cells. MMR also suppresses homologous recombination and was recently shown to play a role in DNA damage signaling. Defects in MMR are associated with genome-wide instability, predisposition to certain types of cancer including HNPCC, resistance to certain chemotherapeutic agents, and abnormalities in meiosis and sterility in mammalian systems. The Escherichia coli MMR pathway has been extensively studied and is well characterized. In E. coli, the mismatch-activated MutS-MutL-ATP complex licenses MutH to incise the nearest unmethylated GATC sequence. UvrD and an exonuclease generate a gap. This gap is filled by pol III and DNA ligase. The GATC sites are then methylated by Dam. Several human MMR proteins have been identified based on their homology to E. coli MMR proteins. These include human homologs of MutS and MutL. Although E. coli MutS and MutL proteins are homodimers, human MutS and MutL homologs are heterodimers. The role of hemimethylated dGATC sites as a signal for strand discrimination is not conserved from E. coli to human. Human MMR is presumed to be nick-directed in vivo, and is thought to discriminate daughter and template strands using a strand-specific nick.

## Genes
  methR_P1939: DNA mismatch repair protein MutS [K03555]
  methR_P0488: DNA mismatch repair protein MutS [K03555]
  methR_P3254: DNA mismatch repair protein MutL [K03572]
  methR_P2587: DNA helicase II/ATP-dependent DNA helicase PcrA [K03657; EC 5.6.2.4]
  methR_P1041: exodeoxyribonuclease I [K01141; EC 3.1.11.1]
  methR_P2218: exodeoxyribonuclease VII large subunit [K03601; EC 3.1.11.6]
  methR_P2870: exodeoxyribonuclease VII small subunit [K03602; EC 3.1.11.6]
  methR_P2073: single-stranded-DNA-specific exonuclease [K07462; EC 3.1.-.-]
  methR_P1549: single-strand DNA-binding protein [K03111]
  methR_P0695: single-strand DNA-binding protein [K03111]
  methR_P1572: DNA polymerase III subunit alpha [K02337; EC 2.7.7.7]
  methR_P3691: DNA polymerase III subunit beta [K02338; EC 2.7.7.7]
  methR_P1296: DNA polymerase III subunit gamma/tau [K02343; EC 2.7.7.7]
  methR_P3330: DNA polymerase III subunit delta [K02340; EC 2.7.7.7]
  methR_P2502: DNA polymerase III subunit delta' [K02341; EC 2.7.7.7]
  methR_P0492: DNA polymerase III subunit epsilon [K02342; EC 2.7.7.7]
  methR_P2437: DNA polymerase III subunit chi [K02339; EC 2.7.7.7]
  methR_P2445: DNA ligase (NAD+) [K01972; EC 6.5.1.2]
